Lipoprotein biosynthesis (diacylglyceryl transfer) in Marinomonas aquiplantarum

Class: Protein modification. Proteins placed by automatic annotation (unreviewed entries).

Member: phosphatidylglycerol--prolipoprotein diacylglyceryl transferase (EC 2.5.1.145). Genes: lgt (DFP76_10913, A0A366CWW9)
  L-cysteinyl-[prolipoprotein] + a 1,2-diacyl-sn-glycero-3-phospho-(1'-sn-glycerol) = an S-1,2-diacyl-sn-glyceryl-L-cysteinyl-[prolipoprotein] + sn-glycerol 1-phosphate + H(+) [RHEA:56712]
